Organism: Durio zibethinus
Source: MapMan bin assignment (PLAZA 5.0)

Component SGF11 (2):
Duzib170G0863, Duzib168G2258

Component UBP22 (4):
Duzib150G1444, Duzib168G0306, Duzib168G2074, Duzib187G1206

Component SUS1/ENY2 (4):
Duzib147G1212, Duzib187G1157, Duzib264G0697, Duzib268G1731

MapMan bin: RNA biosynthesis > RNA polymerase II-dependent transcription > transcription co-activation > SAGA complex > DUB histone deubiquitinating module
Identifier: 15.3.4.3.2
Parent bin: RNA biosynthesis > RNA polymerase II-dependent transcription > transcription co-activation > SAGA complex
Child terms with annotated genes: RNA biosynthesis > RNA polymerase II-dependent transcription > transcription co-activation > SAGA complex > DUB histone deubiquitinating module > component SGF11 (2); RNA biosynthesis > RNA polymerase II-dependent transcription > transcription co-activation > SAGA complex > DUB histone deubiquitinating module > component UBP22 (4); RNA biosynthesis > RNA polymerase II-dependent transcription > transcription co-activation > SAGA complex > DUB histone deubiquitinating module > component SUS1/ENY2 (4)
